A KEGG organism pathway
Organism: Kosakonia cowanii (Prokaryotes > Bacteria > Enterobacteria > Kosakonia)
Genes are placed on KEGG's reference pathway by orthology. The organism may not use every step.

## Reaction sequence 1 (genes listed for only part of it)
Step 1: L-Methionine => S-Adenosyl-L-methionine. Orthophosphate + Diphosphate + S-Adenosyl-L-methionine <=> ATP + L-Methionine + H2O (R00177, EC 2.5.1.6). Catalysed by S-adenosylmethionine synthetase: BWI95_06265.
Step 2: S-Adenosyl-L-methionine => S-Adenosylmethioninamine. S-Adenosyl-L-methionine + H+ <=> S-Adenosylmethioninamine + CO2 (R00178, EC 4.1.1.50). Catalysed by S-adenosylmethionine decarboxylase: BWI95_01690.
Step 3: S-Adenosylmethioninamine => 5'-Methylthioadenosine. S-Adenosylmethioninamine + Putrescine <=> 5'-Methylthioadenosine + Spermidine (R01920, EC 2.5.1.16). Catalysed by spermidine synthase: BWI95_01685.
Step 4: 5'-Methylthioadenosine => 5-Methylthio-D-ribose. 5'-Methylthioadenosine + H2O <=> Adenine + 5-Methylthio-D-ribose (R01401, EC 3.2.2.9). Catalysed by adenosylhomocysteine nucleosidase: BWI95_01530.
Step 5: 5-Methylthio-D-ribose => S-Methyl-5-thio-D-ribose 1-phosphate. ATP + 5-Methylthio-D-ribose <=> ADP + S-Methyl-5-thio-D-ribose 1-phosphate (R04143, EC 2.7.1.100). Catalysed by 5-methylthioribose kinase: BWI95_11825.
- Alternative to steps 4-5: 5'-Methylthioadenosine => S-Methyl-5-thio-D-ribose 1-phosphate. 5'-Methylthioadenosine + Orthophosphate <=> Adenine + S-Methyl-5-thio-D-ribose 1-phosphate (R01402, EC 2.4.2.28). Catalysed by purine-nucleoside/S-methyl-5'-thioadenosine phosphorylase / adenosine deaminase: BWI95_04290.
Step 6: S-Methyl-5-thio-D-ribose 1-phosphate <=> S-Methyl-5-thio-D-ribulose 1-phosphate (R04420, EC 5.3.1.23). Catalysed by methylthioribose-1-phosphate isomerase: BWI95_11830.
Step 7: S-Methyl-5-thio-D-ribulose 1-phosphate => 2,3-Diketo-5-methylthiopentyl-1-phosphate. S-Methyl-5-thio-D-ribulose 1-phosphate <=> 2,3-Diketo-5-methylthiopentyl-1-phosphate + H2O (R07392, EC 4.2.1.109). Catalysed by methylthioribulose-1-phosphate dehydratase: BWI95_11955.
Step 8: 2,3-Diketo-5-methylthiopentyl-1-phosphate => 2-Hydroxy-3-keto-5-methylthiopentenyl-1-phosphate. Reaction R07393. No gene is listed for this step.
Step 9: 2-Hydroxy-3-keto-5-methylthiopentenyl-1-phosphate => 1,2-Dihydroxy-5-(methylthio)pent-1-en-3-one. Reaction R07394. No gene is listed for this step.
- Alternative to steps 8-9: 2,3-Diketo-5-methylthiopentyl-1-phosphate => 1,2-Dihydroxy-5-(methylthio)pent-1-en-3-one. 2,3-Diketo-5-methylthiopentyl-1-phosphate + H2O <=> 1,2-Dihydroxy-5-(methylthio)pent-1-en-3-one + Orthophosphate (R07395, EC 3.1.3.77). Catalysed by enolase-phosphatase E1: BWI95_11950.
Step 10: 1,2-Dihydroxy-5-(methylthio)pent-1-en-3-one => 4-Methylthio-2-oxobutanoic acid. 1,2-Dihydroxy-5-(methylthio)pent-1-en-3-one + Oxygen <=> 4-Methylthio-2-oxobutanoic acid + Formate (R07364, EC 1.13.11.54). Catalysed by 1,2-dihydroxy-3-keto-5-methylthiopentene dioxygenase: BWI95_11945.
Step 11: 4-Methylthio-2-oxobutanoic acid => L-Methionine. 4-Methylthio-2-oxobutanoic acid + L-Glutamate <=> L-Methionine + 2-Oxoglutarate (R07396, EC 2.6.1.57). Catalysed by aromatic-amino-acid transaminase: BWI95_03980.

## Reaction sequence 2 (genes listed for only part of it)
Step 1: L-Aspartate => 4-Phospho-L-aspartate. ATP + L-Aspartate <=> ADP + 4-Phospho-L-aspartate (R00480, EC 2.7.2.4). Catalysed by aspartate kinase: BWI95_04145; bifunctional aspartokinase / homoserine dehydrogenase 1: BWI95_02200; bifunctional aspartokinase / homoserine dehydrogenase 2: metL (BWI95_00945).
Step 2: 4-Phospho-L-aspartate => L-Aspartate 4-semialdehyde. L-Aspartate 4-semialdehyde + Orthophosphate + NADP+ <=> 4-Phospho-L-aspartate + NADPH + H+ (R02291, EC 1.2.1.11). Catalysed by aspartate-semialdehyde dehydrogenase: BWI95_03790.
Step 3: L-Aspartate 4-semialdehyde <=> L-Homoserine. L-Homoserine + NAD+ <=> L-Aspartate 4-semialdehyde + NADH + H+ (R01773, EC 1.1.1.3). Catalysed by bifunctional aspartokinase / homoserine dehydrogenase 1: BWI95_02200; bifunctional aspartokinase / homoserine dehydrogenase 2: metL. Alternatively: L-Homoserine + NADP+ <=> L-Aspartate 4-semialdehyde + NADPH + H+ (R01775, EC 1.1.1.3). Catalysed by bifunctional aspartokinase / homoserine dehydrogenase 1: BWI95_02200; bifunctional aspartokinase / homoserine dehydrogenase 2: metL.
Step 4: L-Homoserine <=> O-Succinyl-L-homoserine. Succinyl-CoA + L-Homoserine <=> CoA + O-Succinyl-L-homoserine (R01777, EC 2.3.1.46). Catalysed by homoserine O-succinyltransferase/O-acetyltransferase: BWI95_04250.
Step 5: O-Succinyl-L-homoserine => L-Cystathionine. O-Succinyl-L-homoserine + L-Cysteine <=> L-Cystathionine + Succinate (R03260, EC 2.5.1.48). Catalysed by cystathionine gamma-synthase: BWI95_00950.
Step 6: From the product of step 3: L-Homoserine => O-Phospho-L-homoserine. ATP + L-Homoserine <=> ADP + O-Phospho-L-homoserine (R01771, EC 2.7.1.39). Catalysed by homoserine kinase: BWI95_02195.
Step 7: O-Phospho-L-homoserine => L-Cystathionine. Reaction R13363. No gene is listed for this step.
Step 8: L-Cystathionine => L-Homocysteine. L-Cystathionine + H2O <=> L-Homocysteine + Ammonia + Pyruvate (R01286, EC 4.4.1.13). Catalysed by cysteine-S-conjugate beta-lyase: BWI95_06640; cysteine-S-conjugate beta-lyase: BWI95_15580.
Step 9: L-Homocysteine => L-Methionine. 5-Methyltetrahydrofolate + L-Homocysteine <=> Tetrahydrofolate + L-Methionine (R00946, EC 2.1.1.13). Catalysed by 5-methyltetrahydrofolate--homocysteine methyltransferase: BWI95_04220. Alternatively: 5-Methyltetrahydropteroyltri-L-glutamate + L-Homocysteine <=> Tetrahydropteroyltri-L-glutamate + L-Methionine (R04405, EC 2.1.1.14). Catalysed by 5-methyltetrahydropteroyltriglutamate--homocysteine methyltransferase: BWI95_22690.

## Reaction sequence 3
Step 1: L-Serine + L-Homocysteine => L-Cystathionine. L-Serine + L-Homocysteine <=> L-Cystathionine + H2O (R01290, EC 4.2.1.22). Catalysed by cystathionine beta-synthase: BWI95_05835.
Step 2: L-Cystathionine <=> L-Cysteine. L-Cystathionine + H2O <=> L-Cysteine + Ammonia + 2-Oxobutanoate (R01001, EC 4.4.1.1). Catalysed by cystathionine gamma-lyase: BWI95_05840.

## Reaction sequence 4 (genes listed for only part of it)
Step 1: L-Methionine => S-Adenosyl-L-methionine. Reaction R00177 (BWI95_06265), as in step 1 of reaction sequence 1.
Step 2: S-Adenosyl-L-methionine => S-Adenosyl-L-homocysteine. Reaction R10404. No gene is listed for this step.
Step 3: S-Adenosyl-L-homocysteine => S-Ribosyl-L-homocysteine. S-Adenosyl-L-homocysteine + H2O <=> S-Ribosyl-L-homocysteine + Adenine (R00194, EC 3.2.2.9). Catalysed by adenosylhomocysteine nucleosidase: BWI95_01530.
Step 4: S-Ribosyl-L-homocysteine => L-Homocysteine. S-Ribosyl-L-homocysteine <=> (S)-4,5-Dihydroxypentane-2,3-dione + L-Homocysteine (R01291, EC 4.4.1.21). Catalysed by S-ribosylhomocysteine lyase: BWI95_05075.
Step 5: L-Homocysteine => L-Cystathionine. Reaction R10305. No gene is listed for this step.
Step 6: L-Cystathionine <=> L-Cysteine. Reaction R01001 (BWI95_05840), as in step 2 of reaction sequence 3.

## Further reactions
- S-Adenosyl-L-methionine => S-Adenosyl-L-homocysteine. S-Adenosyl-L-methionine + DNA cytosine <=> S-Adenosyl-L-homocysteine + 5-Methylcytosine in DNA (R04858, EC 2.1.1.37). Catalysed by DNA (cytosine-5)-methyltransferase 1: BWI95_04960, BWI95_17210.
- L-Serine <=> O-Acetyl-L-serine. L-Serine + Acetyl-CoA <=> O-Acetyl-L-serine + CoA (R00586, EC 2.3.1.30). Catalysed by serine O-acetyltransferase: BWI95_08530.
- 1,2-Dihydroxy-5-(methylthio)pent-1-en-3-one => 3-(Methylthio)propanoate. 1,2-Dihydroxy-5-(methylthio)pent-1-en-3-one + Oxygen <=> 3-(Methylthio)propanoate + Formate + CO (R07363, EC 1.13.11.53). Catalysed by 1,2-dihydroxy-3-keto-5-methylthiopentene dioxygenase: BWI95_11945.
- L-Homocysteine => L-Methionine. S-Methyl-L-methionine + L-Homocysteine <=> 2 L-Methionine (R11063, EC 2.1.1.10). Catalysed by homocysteine S-methyltransferase: BWI95_05445.
- L-Homoserine => O-Acetyl-L-homoserine. Acetyl-CoA + L-Homoserine <=> CoA + O-Acetyl-L-homoserine (R01776, EC 2.3.1.31). Catalysed by homoserine O-succinyltransferase/O-acetyltransferase: BWI95_04250.
- O-Acetyl-L-homoserine => L-Homocysteine. O-Acetyl-L-homoserine + Thiosulfate + Thioredoxin + H+ <=> L-Homocysteine + Sulfite + Thioredoxin disulfide + Acetate (R02026). Catalysed by cystathionine gamma-synthase: BWI95_00950.
- O-Acetyl-L-homoserine => L-Cystathionine. O-Acetyl-L-homoserine + L-Cysteine <=> L-Cystathionine + Acetate (R03217, EC 2.5.1.48). Catalysed by cystathionine gamma-synthase: BWI95_00950.
- O-Succinyl-L-homoserine => 2-Oxobutanoate. O-Succinyl-L-homoserine + H2O <=> 2-Oxobutanoate + Succinate + Ammonia (R00999, EC 2.5.1.48). Catalysed by cystathionine gamma-synthase: BWI95_00950.
- 2-Oxobutanoate <=> (S)-2-Aminobutanoate. (S)-2-Aminobutanoate + 2-Oxoglutarate <=> 2-Oxobutanoate + L-Glutamate (R10991, EC 2.6.1.42). Catalysed by branched-chain amino acid aminotransferase: BWI95_22980.
- (S)-2-Aminobutanoate => gamma-L-Glutamyl-L-2-aminobutyrate. ATP + L-Glutamate + (S)-2-Aminobutanoate <=> ADP + Orthophosphate + gamma-L-Glutamyl-L-2-aminobutyrate (R10993, EC 6.3.2.2). Catalysed by glutamate---cysteine ligase: BWI95_05080.
- O-Succinyl-L-homoserine => L-Homocysteine. O-Succinyl-L-homoserine + Hydrogen sulfide <=> L-Homocysteine + Succinate (R01288, EC 2.5.1.48). Catalysed by cystathionine gamma-synthase: BWI95_00950.
- L-Cysteine <=> Pyruvate. L-Cysteine + H2O <=> Hydrogen sulfide + Pyruvate + Ammonia (R00782, EC 4.4.1.1, 4.4.1.13, 4.4.1.28). Catalysed by cystathionine gamma-lyase: BWI95_05840; cysteine-S-conjugate beta-lyase: BWI95_06640; cysteine-S-conjugate beta-lyase: BWI95_15580; L-cysteine desulfidase: BWI95_11155.
- 3-Sulfino-L-alanine => 3-Sulfinylpyruvate. 3-Sulfino-L-alanine + 2-Oxoglutarate <=> 3-Sulfinylpyruvate + L-Glutamate (R02619, EC 2.6.1.1). Catalysed by aspartate aminotransferase: BWI95_13515.
- Mercaptopyruvate => 3-Mercaptolactate. 3-Mercaptolactate + NAD+ <=> Mercaptopyruvate + NADH + H+ (R03104, EC 1.1.1.27). Catalysed by L-lactate dehydrogenase: BWI95_15935.
- Mercaptopyruvate => Pyruvate. Mercaptopyruvate + Thioredoxin <=> Hydrogen sulfide + Pyruvate + Thioredoxin disulfide (R03105, EC 2.8.1.2). Catalysed by thiosulfate/3-mercaptopyruvate sulfurtransferase: BWI95_00340.
- L-Cysteine <=> Mercaptopyruvate. L-Cysteine + 2-Oxoglutarate <=> Mercaptopyruvate + Glutamate (R00896, EC 2.6.1.1). Catalysed by aspartate aminotransferase: BWI95_13515.
- L-Cysteate <=> 3-Sulfopyruvate. L-Cysteate + 2-Oxoglutarate <=> 3-Sulfopyruvate + L-Glutamate (R02433, EC 2.6.1.1). Catalysed by aspartate aminotransferase: BWI95_13515.
- L-Cysteine <=> D-Cysteine (R00903, EC 5.1.1.10). Catalysed by amino-acid racemase: BWI95_05760.
- D-Cysteine => Pyruvate. D-Cysteine + H2O <=> Hydrogen sulfide + Ammonia + Pyruvate (R01874, EC 4.4.1.15). Catalysed by D-cysteine desulfhydrase: BWI95_19415.
- L-Cystine => Thiocysteine. L-Cystine + H2O <=> Pyruvate + Ammonia + Thiocysteine (R02408, EC 4.4.1.1, 4.4.1.13). Catalysed by cystathionine gamma-lyase: BWI95_05840; cysteine-S-conjugate beta-lyase: BWI95_06640; cysteine-S-conjugate beta-lyase: BWI95_15580.
- L-Serine => Dehydroalanine. L-Serine <=> Dehydroalanine + H2O (R00590, EC 4.3.1.17). Catalysed by L-serine dehydratase: BWI95_10115, BWI95_18580; L-serine/L-threonine ammonia-lyase: BWI95_21595.
- O-Phospho-L-serine <=> 3-Phosphonooxypyruvate. O-Phospho-L-serine + 2-Oxoglutarate <=> 3-Phosphonooxypyruvate + L-Glutamate (R04173, EC 2.6.1.52). Catalysed by phosphoserine aminotransferase: BWI95_13410.
- 3-Phosphonooxypyruvate <=> 3-Phospho-D-glycerate. 3-Phospho-D-glycerate + NAD+ <=> 3-Phosphonooxypyruvate + NADH + H+ (R01513, EC 1.1.1.95). Catalysed by D-3-phosphoglycerate dehydrogenase / 2-oxoglutarate reductase: BWI95_06180.
- L-Methionine S-oxide => L-Methionine. L-Methionine + Thioredoxin disulfide + H2O <=> L-Methionine S-oxide + Thioredoxin (R02025, EC 1.8.4.14). Catalysed by L-methionine (R)-S-oxide reductase: BWI95_18675.
- (2R)-3-Sulfolactate <=> 3-Sulfopyruvate. (2R)-3-Sulfolactate + NAD+ <=> 3-Sulfopyruvate + NADH + H+ (R07136, EC 1.1.1.37). Catalysed by malate dehydrogenase: BWI95_07520.

## Other genes on the map
- BWI95_21865: cysteine synthase
- BWI95_21890: cysteine synthase

The pathway described above: Cysteine and methionine metabolism - Kosakonia cowanii
KEGG pathway kco00270
Class: Metabolism > Amino acid metabolism

Cysteine and methionine are sulfur-containing amino acids. Cysteine is synthesized from serine through different pathways in different organism groups. In bacteria and plants, cysteine is converted from serine (via acetylserine) by transfer of hydrogen sulfide. In animals, methionine-derived homocysteine is used as sulfur source and its condensation product with serine (cystathionine) is converted to cysteine. Cysteine is metabolized to pyruvate in multiple routes. Methionine is an essential amino acid, which animals cannot synthesize. In bacteria and plants, methionine is synthesized from aspartate. S-Adenosylmethionine (SAM), synthesized from methionine and ATP, is a methyl group donor in many important transfer reactions including DNA methylation for regulation of gene expression. SAM may also be used to regenerate methionine in the methionine salvage pathway.

## Modules complete in this genome
- Cysteine biosynthesis, serine => cysteine (M00021)
- Methionine salvage pathway (M00034)
- Cysteine biosynthesis, homocysteine + serine => cysteine (M00338)
- Methionine biosynthesis, aspartate => homoserine => methionine (M00017)
